Photosynthesis > photophosphorylation > chlororespiration
Calamus simplicifolius, MapMan bin assignment (PLAZA 5.0)

Identifier: 1.1.8
Parent bin: Photosynthesis > photophosphorylation
Child terms with annotated genes: Photosynthesis > photophosphorylation > chlororespiration > NADH dehydrogenase-like (NDH) complex (40); Photosynthesis > photophosphorylation > chlororespiration > non-heme diiron quinol oxidase (PTOX) (2)

Photosynthesis > photophosphorylation > chlororespiration > NADH dehydrogenase-like (NDH) complex (40):
CALSI_Maker00033719, CALSI_Maker00035664, CALSI_Maker00034192, CALSI_Maker00034793, CALSI_Maker00045327, CALSI_Maker00041194, CALSI_Maker00018696, CALSI_Maker00017556, CALSI_Maker00039591, CALSI_Maker00041182, CALSI_Maker00044191, CALSI_Maker00019699, CALSI_Maker00017219, CALSI_Maker00035514, CALSI_Maker00004385, CALSI_Maker00019241, CALSI_Maker00015453, CALSI_Maker00044129, CALSI_Maker00013740, CALSI_Maker00000599, CALSI_Maker00022637, CALSI_Maker00003624, CALSI_Maker00012929, CALSI_Maker00019707, CALSI_Maker00003628,
CALSI_Maker00041195, CALSI_Maker00030080, CALSI_Maker00019213, CALSI_Maker00031791, CALSI_Maker00038277, CALSI_Maker00015168, CALSI_Maker00038174, CALSI_Maker00025177, CALSI_Maker00014010, CALSI_Maker00033376, CALSI_Maker00019834, CALSI_Maker00041172, CALSI_Maker00019791, CALSI_Maker00003619, CALSI_Maker00040050

Photosynthesis > photophosphorylation > chlororespiration > non-heme diiron quinol oxidase (PTOX) (2):
CALSI_Maker00037756, CALSI_Maker00037628
